One subsystem of EMBL GEMs Zobellia uliginosa MAR 2009 138, a genome-scale metabolic model of Zobellia uliginosa MAR 2009 138: 9 reactions and 12 genes.
The model file names no subsystems; reactions are grouped by the subsystem or pathway that their identifiers have in BiGG, VMH, KEGG or MetaCyc, so a group may be only a fragment of its pathway.

1. Oxoglutarate dehydrogenase (dihydrolipoamide S-succinyltransferase), EC 2.3.1.61
   Coenzyme A + S Succinyldihydrolipoamide => Succinyl-CoA + Dihydrolipoamide  (cytosol)
   Genes: WP_038234768.1 or WP_038237843.1

2. Succinyl-CoA synthetase (ADP-forming), EC 6.2.1.5
   ATP + Coenzyme A + Succinate <=> ADP + Phosphate + Succinyl-CoA  (cytosol)
   Genes: WP_038232701.1 and WP_038238808.1

3. Fumarase, EC 4.2.1.2
   Fumarate + H2O <=> L-Malate  (cytosol)
   Genes: WP_038233266.1

4. Malate dehydrogenase, EC 1.1.1.37
   L-Malate + Nicotinamide adenine dinucleotide <=> H+ + Nicotinamide adenine dinucleotide - reduced + Oxaloacetate  (cytosol)
   Genes: WP_038238568.1

5. Citrate synthase, EC 2.3.3.3
   Acetyl-CoA + H2O + Oxaloacetate => Citrate + Coenzyme A + H+  (cytosol)
   Genes: WP_038238214.1

6. Aconitase, EC 4.2.1.3
   Citrate <=> Isocitrate  (cytosol)
   Genes: WP_038238981.1

7. Isocitrate dehydrogenase (NADP), EC 1.1.1.42
   Isocitrate + Nicotinamide adenine dinucleotide phosphate <=> 2-Oxoglutarate + CO2 + Nicotinamide adenine dinucleotide phosphate - reduced  (cytosol)
   Genes: WP_038232391.1

8. 2-Oxogluterate dehydrogenase, EC 2.3.1.61
   2-Oxoglutarate + Coenzyme A + Nicotinamide adenine dinucleotide => CO2 + Nicotinamide adenine dinucleotide - reduced + Succinyl-CoA  (cytosol)
   Genes: WP_038237841.1 and WP_038237843.1 and WP_038239418.1

9. 2 oxoglutarate decarboxylase, EC 4.1.1.71
   2-Oxoglutarate + H+ => CO2 + Succinic semialdehyde  (cytosol)
   Genes: WP_038233295.1

Genes: WP_038238981.1, WP_038234768.1, WP_038237843.1, WP_038237841.1, WP_038239418.1, WP_038238214.1, WP_038233266.1, WP_038232391.1, WP_038238568.1, WP_038233295.1, WP_038232701.1, WP_038238808.1

Subsystem: Citric Acid Cycle